Pathway: Glutathione metabolism - Prauserella marina
KEGG pathway pmad00480
Organism: Prauserella marina (Prokaryotes > Bacteria > Actinomycetota > Prauserella)
Projected from a reference pathway through KEGG orthologs, so not all of it need apply to this organism.
Class: Metabolism > Metabolism of other amino acids

Reactions
- L-Glutamate => gamma-L-Glutamyl-L-cysteine. ATP + L-Glutamate + L-Cysteine <=> ADP + Orthophosphate + gamma-L-Glutamyl-L-cysteine (R00894, EC 6.3.2.2). Catalysed by glutamate---cysteine ligase: BAY61_17190.
- 5-Oxoproline => L-Glutamate. ATP + 5-Oxoproline + 2 H2O <=> ADP + Orthophosphate + L-Glutamate (R00251, EC 3.5.2.9). Catalysed by 5-oxoprolinase (ATP-hydrolysing) subunit A: BAY61_01025, BAY61_01495, BAY61_06740, BAY61_12845, BAY61_14735; 5-oxoprolinase (ATP-hydrolysing) subunit B: BAY61_12830; 5-oxoprolinase (ATP-hydrolysing) subunit C: BAY61_01490.
- Glutathione => Glutathione disulfide. Hydrogen peroxide + 2 Glutathione <=> Glutathione disulfide + 2 H2O (R00274, EC 1.11.1.9). Catalysed by glutathione peroxidase: BAY61_09775.
- Glutathione => Cys-Gly + L-Glutamate. Glutathione + H2O <=> Cys-Gly + L-Glutamate (R00494, EC 3.4.19.13). Catalysed by gamma-glutamyltranspeptidase / glutathione hydrolase: BAY61_00435, BAY61_15530.
- Cys-Gly => Glycine + L-Cysteine. Cys-Gly + H2O <=> L-Cysteine + Glycine (R00899, EC 3.4.11.1, 3.4.11.2). Catalysed by leucyl aminopeptidase: BAY61_04080, BAY61_07475; aminopeptidase N: BAY61_08555.
- Glutathione + L-Amino acid => (5-L-Glutamyl)-L-amino acid + Cys-Gly. Glutathione + L-Amino acid <=> Cys-Gly + (5-L-Glutamyl)-L-amino acid (R01262, EC 2.3.2.2). Catalysed by gamma-glutamyltranspeptidase / glutathione hydrolase: BAY61_00435, BAY61_15530.
- R-S-Glutathione => R-S-Cysteinylglycine + L-Glutamate. R-S-Glutathione + H2O <=> R-S-Cysteinylglycine + L-Glutamate (R03916, EC 2.3.2.2). Catalysed by gamma-glutamyltranspeptidase / glutathione hydrolase: BAY61_00435, BAY61_15530.
- R-S-Cysteinylglycine => S-Substituted L-cysteine + Glycine. R-S-Cysteinylglycine + H2O <=> S-Substituted L-cysteine + Glycine (R04951, EC 3.4.11.1, 3.4.11.2). Catalysed by leucyl aminopeptidase: BAY61_04080, BAY61_07475; aminopeptidase N: BAY61_08555.
- NADP+ => NADPH. Isocitrate + NADP+ <=> 2-Oxoglutarate + CO2 + NADPH + H+ (R00267, EC 1.1.1.42). Catalysed by isocitrate dehydrogenase: BAY61_03335.
- NADP+ => NADPH. 6-Phospho-D-gluconate + NADP+ <=> D-Ribulose 5-phosphate + CO2 + NADPH + H+ (R01528, EC 1.1.1.44). Catalysed by 6-phosphogluconate dehydrogenase: BAY61_00015, BAY61_29505.
- NADP+ => NADPH. beta-D-Glucose 6-phosphate + NADP+ <=> D-Glucono-1,5-lactone 6-phosphate + NADPH + H+ (R02736, EC 1.1.1.363, 1.1.1.49). Catalysed by glucose-6-phosphate 1-dehydrogenase: BAY61_19755.
- L-Ornithine => Putrescine. L-Ornithine <=> Putrescine + CO2 (R00670, EC 4.1.1.17). Catalysed by ornithine decarboxylase: BAY61_10840.
- Putrescine => Spermidine. S-Adenosylmethioninamine + Putrescine <=> 5'-Methylthioadenosine + Spermidine (R01920, EC 2.5.1.16). Catalysed by spermidine synthase: BAY61_10830.
- Cadaverine => Aminopropylcadaverine. S-Adenosylmethioninamine + Cadaverine <=> 5'-Methylthioadenosine + Aminopropylcadaverine (R08359, EC 2.5.1.16). Catalysed by spermidine synthase: BAY61_10830.
